# Biosynthesis of vancomycin group antibiotics - Streptomyces lydicus A02
KEGG pathway sld01055
Organism: Streptomyces lydicus A02 (Prokaryotes > Bacteria > Actinomycetota > Streptomyces)
The steps and any description are KEGG's general ones. This genome's genes are matched to them by orthology.
Class: Metabolism > Metabolism of terpenoids and polyketides

Reactions
dTDP-glucose => dTDP-4-oxo-6-deoxy-D-glucose. dTDP-glucose <=> dTDP-4-oxo-6-deoxy-D-glucose + H2O (R06513, EC 4.2.1.46). Catalysed by dTDP-glucose 4,6-dehydratase: T261_6841, T261_6859, T261_0957.
dTDP-4-oxo-6-deoxy-D-glucose => dTDP-3,4-dioxo-2,6-dideoxy-D-glucose. dTDP-4-oxo-6-deoxy-D-glucose <=> dTDP-3,4-dioxo-2,6-dideoxy-D-glucose + H2O (R05518, EC 4.2.1.159). Catalysed by dTDP-4-dehydro-6-deoxy-alpha-D-glucopyranose 2,3-dehydratase: T261_6842.
dTDP-3-amino-2,3,6-trideoxy-C-methyl-D-erythro-hexopyranos-4-ulose <=> dTDP-L-4-oxovancosamine (R06628, EC 5.1.3.-). Catalysed by 5-epimerase: T261_6856.
